Organism: Pipra filicauda. Proteins placed by automatic annotation (unreviewed entries).

Sub-pathway: AMP from 3',5'-cyclic AMP
Step 1 of 1: 3',5'-cyclic-AMP phosphodiesterase (EC 3.1.4.53). Genes: PDE8B (A0A6J2FRI2), PDE4B (A0A6J2GHD0), LOC113996875 (A0A6J2I2I9), PDE4D (A0A7R5K331)
  3',5'-cyclic AMP + H2O = AMP + H(+) [RHEA:25277]

Not placed at a step:
Other members. Genes: PDE8A (A0A7R5KZL5)

Pathway: 3',5'-cyclic AMP degradation (purine metabolism) in Pipra filicauda.
